Pentose phosphate pathway in Cryobacterium tagatosivorans

Class: Carbohydrate degradation. Proteins placed by automatic annotation (unreviewed entries).

Sub-pathway: D-glyceraldehyde 3-phosphate and beta-D-fructose 6-phosphate from D-ribose 5-phosphate and D-xylulose 5-phosphate (non-oxidative stage)
Step 2 of 3: transaldolase (EC 2.2.1.2). Genes: tal (E3O23_07080, A0A4R8UHB6), tal (E3O23_11995, A0A4V3I6C3)
  D-sedoheptulose 7-phosphate + D-glyceraldehyde 3-phosphate = D-erythrose 4-phosphate + beta-D-fructose 6-phosphate [RHEA:17053]

Sub-pathway: D-ribulose 5-phosphate from D-glucose 6-phosphate (oxidative stage)
Step 1 of 3: glucose-6-phosphate dehydrogenase (NADP(+)) (EC 1.1.1.49); glucose-6-phosphate dehydrogenase [NAD(P)(+)] (EC 1.1.1.363). Genes: zwf (E3O23_12210, A0A4R8UEB9), zwf (E3O23_12005, A0A4R8UF31)
  D-glucose 6-phosphate + NADP(+) = 6-phospho-D-glucono-1,5-lactone + NADPH + H(+) [RHEA:15841]
Step 2 of 3: 6-phosphogluconolactonase (EC 3.1.1.31). Genes: pgl (E3O23_12015, A0A4R8UFM6)
  6-phospho-D-glucono-1,5-lactone + H2O = 6-phospho-D-gluconate + H(+) [RHEA:12556]
Step 3 of 3: phosphogluconate dehydrogenase (NADP(+)-dependent, decarboxylating) (EC 1.1.1.44). Genes: gndA (E3O23_09250, A0A4R8UFS4)
  6-phospho-D-gluconate + NADP(+) = D-ribulose 5-phosphate + CO2 + NADPH [RHEA:10116]
